Thiamine diphosphate biosynthesis in Candidozyma haemuli

Class: Cofactor biosynthesis. Proteins placed by automatic annotation (unreviewed entries).

Sub-pathway: thiamine diphosphate from thiamine
Step 1 of 1: thiamine diphosphokinase (EC 2.7.6.2). Genes: CXQ85_001258 (A0A2V1AN28)
  thiamine + ATP = thiamine diphosphate + AMP + H(+) [RHEA:11576]

Sub-pathway: thiamine phosphate from 4-amino-2-methyl-5-diphosphomethylpyrimidine and 4-methyl-5-(2-phosphoethyl)-thiazole
Step 1 of 1: thiamine phosphate synthase (EC 2.5.1.3); hydroxyethylthiazole kinase (EC 2.7.1.50). Genes: CXQ85_002855 (A0A2V1AZ16)
  2-(2-carboxy-4-methylthiazol-5-yl)ethyl phosphate + 4-amino-2-methyl-5-(diphosphooxymethyl)pyrimidine + 2 H(+) = thiamine phosphate + CO2 + diphosphate [RHEA:47848]
  4-methyl-5-(2-phosphooxyethyl)-thiazole + 4-amino-2-methyl-5-(diphosphooxymethyl)pyrimidine + H(+) = thiamine phosphate + diphosphate [RHEA:22328]
  2-[(2R,5Z)-2-carboxy-4-methylthiazol-5(2H)-ylidene]ethyl phosphate + 4-amino-2-methyl-5-(diphosphooxymethyl)pyrimidine + 2 H(+) = thiamine phosphate + CO2 + diphosphate [RHEA:47844]
  5-(2-hydroxyethyl)-4-methylthiazole + ATP = 4-methyl-5-(2-phosphooxyethyl)-thiazole + ADP + H(+) [RHEA:24212]

Not placed at a step:
Member. Genes: CXQ85_004199 (A0A2V1ASD4)
  N(6)-(pyridoxal phosphate)-L-lysyl-[4-amino-5-hydroxymethyl-2-methylpyrimidine phosphate synthase] + L-histidyl-[4-amino-5-hydroxymethyl-2-methylpyrimidine phosphate synthase] + 2 Fe(3+) + 4 H2O = L-lysyl-[4-amino-5-hydroxymethyl-2-methylpyrimidine phosphate synthase] + (2S)-2-amino-5-hydroxy-4-oxopentanoyl-[4-amino-5-hydroxymethyl-2-methylpyrimidine phosphate synthase] + 4-amino-2-methyl-5-(phosphooxymethyl)pyrimidine + 3-oxopropanoate + 2 Fe(2+) + 2 H(+) [RHEA:65756]
